Cholinergic synapse - Panthera pardus (leopard)
KEGG pathway ppad04725
Organism: Panthera pardus (leopard) (Eukaryotes > Animals > Mammals > Carnivora)
Genes are placed on KEGG's reference pathway by orthology. The organism may not use every step.
Class: Organismal Systems > Nervous system

Acetylcholine (ACh) is a neurotransmitter widely distributed in the central (and also peripheral, autonomic and enteric) nervous system (CNS). In the CNS, ACh facilitates many functions, such as learning, memory, attention and motor control. When released in the synaptic cleft, ACh binds to two distinct types of receptors: Ionotropic nicotinic acetylcholine receptors (nAChR) and metabotropic muscarinic acetylcholine receptors (mAChRs). The activation of nAChR by ACh leads to the rapid influx of Na+ and Ca2+ and subsequent cellular depolarization. Activation of mAChRs is relatively slow (milliseconds to seconds) and, depending on the subtypes present (M1-M5), they directly alter cellular homeostasis of phospholipase C, inositol trisphosphate, cAMP, and free calcium. In the cleft, ACh may also be hydrolyzed by acetylcholinesterase (AChE) into choline and acetate. The choline derived from ACh hydrolysis is recovered by a presynaptic high-affinity choline transporter (CHT).

## Interactions and regulation (reference wiring, genes placed by orthology)
* Calcium cation activates PRKCA/PRKCB/PRKCG.
* Acetylcholine activates CHRM2, CHRM4, CHRNA7, CHRM1/CHRM3/CHRM5, CHRM5, CHRM3, CHRM1 and CHRNA7 group (CHRNA7, CHRNA4, CHRNB2, CHRNA3, CHRNB4, CHRNA6).
* CHRM2 activates GNAI2 group (GNAI2, GNAI1, GNAI3, GNAO1, GNB1, GNB2, GNB3, GNB4, GNB5, GNG2, GNG3, GNG4, GNG5, GNG7, GNG8, GNG10, GNG11, GNG14, GNG12, GNG13, GNGT1, GNGT2).
* GNAI2 group inhibits CACNA1A/CACNA1B.
* CHRM4 activates GNAI2 group.
* CHRM1 activates GNAQ/GNA11.
* GNAQ/GNA11 activates PLCB3 group (PLCB3, PLCB2, PLCB4, PLCB1).
* PLCB3 group activates D-myo-Inositol 1,4,5-trisphosphate and Diacylglycerol.
* Diacylglycerol activates PRKCA/PRKCB/PRKCG.
* D-myo-Inositol 1,4,5-trisphosphate activates ITPR1/ITPR2/ITPR3.
* CHRM3 activates GNAQ/GNA11.
* CHRM5 activates GNAQ/GNA11.
* GNAI2 group activates KCNJ3/KCNJ6 and PIK3CG/PIK3R5/PIK3R6.
* GNAI2 group inhibits ADCY1 group (ADCY1, ADCY2, ADCY3, ADCY4, ADCY5, ADCY6, ADCY7, ADCY8, ADCY9).
* PIK3CG/PIK3R5/PIK3R6 indirectly activates HRAS/KRAS/NRAS.
* HRAS/KRAS/NRAS indirectly activates MAP2K1.
* MAP2K1 activates MAPK1/MAPK3 by phosphorylation.
* MAPK1/MAPK3 activates FOS.
* ADCY1 group activates 3',5'-Cyclic AMP.
* 3',5'-Cyclic AMP activates PRKACB/PRKACA.
* PRKACB/PRKACA activates Sodium cation/Calcium cation.
* PRKACB/PRKACA activates ADCY1 group.
* PRKACB/PRKACA indirectly activates MAPK1/MAPK3.
* Sodium cation/Calcium cation activates CAMK2D group (CAMK2D, CAMK2G, CAMK2B, CAMK2A, CAMK4) and FYN.
* FYN activates PIK3CB group (PIK3CB, PIK3CD, PIK3CA, PIK3R2, PIK3R3, PIK3R1).
* PIK3CB group activates AKT3/AKT2/AKT1 by phosphorylation.
* AKT3/AKT2/AKT1 activates BCL2.
* CAMK2D group indirectly activates MAPK1/MAPK3.
* MAPK1/MAPK3 indirectly activates CREB1 group (CREB1, ATF4, CREB3L1, CREB3L3, CREB3L4, CREB3L2, CREB3, CREB5).
* CHRNA7 group activates JAK2.
* JAK2 activates PIK3CB group.

## Genes
* CHAT (109264566): choline O-acetyltransferase [K00623; EC 2.3.1.6]
* PIK3CB (109259912): phosphatidylinositol 4,5-bisphosphate 3-kinase catalytic subunit beta isoform [K00922; EC 2.7.1.153]
* PIK3CD (109274075): phosphatidylinositol 4,5-bisphosphate 3-kinase catalytic subunit delta isoform isoform X1 [K00922; EC 2.7.1.153]
* PIK3CA (109275159): phosphatidylinositol 4,5-bisphosphate 3-kinase catalytic subunit alpha isoform [K00922; EC 2.7.1.153]
* ACHE (109251308): acetylcholinesterase [K01049; EC 3.1.1.7]
* BCL2 (109275625): apoptosis regulator Bcl-2 [K02161]
* PIK3R2 (109247606): phosphatidylinositol 3-kinase regulatory subunit beta [K02649]
* PIK3R3 (109266953): phosphatidylinositol 3-kinase regulatory subunit gamma [K02649]
* PIK3R1 (109275060): phosphatidylinositol 3-kinase regulatory subunit alpha isoform X1 [K02649]
* PRKCA (109277056): protein kinase C alpha type isoform X1 [K02677; EC 2.7.11.13]
* HRAS (109259759): GTPase HRas [K02833]
* CHRM1 (109246616): muscarinic acetylcholine receptor M1 [K04129]
* CHRM2 (109269060): muscarinic acetylcholine receptor M2 [K04130]
* CHRM3 (109248850): muscarinic acetylcholine receptor M3 [K04131]
* CHRM4 (109245090): muscarinic acetylcholine receptor M4 [K04132]
* CHRM5 (109258479): muscarinic acetylcholine receptor M5 [K04133]
* CACNA1A (109254011): voltage-dependent calcium channel P/Q type alpha-1A [K04344]
* PRKACB (109246175): cAMP-dependent protein kinase catalytic subunit beta isoform X1 [K04345; EC 2.7.11.11]
* PRKACA (109253991): cAMP-dependent protein kinase catalytic subunit alpha isoform X1 [K04345; EC 2.7.11.11]
* GNG14 (109254045): guanine nucleotide-binding protein G(I)/G(S)/G(O) subunit gamma-12 [K04347]
* GNG12 (109266704): guanine nucleotide-binding protein G(I)/G(S)/G(O) subunit gamma-12 [K04347]
* MAP2K1 (109262816): dual specificity mitogen-activated protein kinase kinase 1 isoform X1 [K04368; EC 2.7.12.2]
* MAPK1 (109259699): mitogen-activated protein kinase 1 [K04371; EC 2.7.11.24]
* MAPK3 (109261343): mitogen-activated protein kinase 3 [K04371; EC 2.7.11.24]
* ATF4 (109265586): cyclic AMP-dependent transcription factor ATF-4 [K04374]
* FOS (109253856): proto-oncogene c-Fos [K04379]
* JAK2 (109275494): tyrosine-protein kinase JAK2 isoform X1 [K04447; EC 2.7.10.2]
* AKT3 (109251379): RAC-gamma serine/threonine-protein kinase isoform X1 [K04456; EC 2.7.11.1]
* AKT2 (109256570): RAC-beta serine/threonine-protein kinase [K04456; EC 2.7.11.1]
* AKT1 (109257810): RAC-alpha serine/threonine-protein kinase isoform X1 [K04456; EC 2.7.11.1]
* CAMK2D (109248360): calcium/calmodulin-dependent protein kinase type II subunit delta isoform X1 [K04515; EC 2.7.11.17]
* CAMK2G (109264424): calcium/calmodulin-dependent protein kinase type II subunit gamma isoform X1 [K04515; EC 2.7.11.17]
* CAMK2B (109267916): calcium/calmodulin-dependent protein kinase type II subunit beta isoform X1 [K04515; EC 2.7.11.17]
* CAMK2A (109275954): calcium/calmodulin-dependent protein kinase type II subunit alpha isoform X1 [K04515; EC 2.7.11.17]
* GNAO1 (109270899): guanine nucleotide-binding protein G(o) subunit alpha isoform X1 [K04534]
* GNB1 (109273949): guanine nucleotide-binding protein G(I)/G(S)/G(T) subunit beta-1 [K04536]
* GNB2 (109251301): guanine nucleotide-binding protein G(I)/G(S)/G(T) subunit beta-2 isoform X1 [K04537]
* GNB4 (109275164): guanine nucleotide-binding protein subunit beta-4 [K04538]
* GNB5 (109262977): guanine nucleotide-binding protein subunit beta-5 isoform X1 [K04539]
* GNG3 (109246597): guanine nucleotide-binding protein G(I)/G(S)/G(O) subunit gamma-3 [K04540]
* GNG4 (109248876): guanine nucleotide-binding protein G(I)/G(S)/G(O) subunit gamma-4 isoform X1 [K04541]
* GNG5 (109246185): guanine nucleotide-binding protein G(I)/G(S)/G(O) subunit gamma-5 [K04542]
* GNG7 (109260809): guanine nucleotide-binding protein G(I)/G(S)/G(O) subunit gamma-7 [K04543]
* GNG8 (109253189): guanine nucleotide-binding protein G(I)/G(S)/G(O) subunit gamma-8 isoform X1 [K04544]
* GNG10 (109269978): guanine nucleotide-binding protein G(I)/G(S)/G(O) subunit gamma-10 [K04545]
* GNG11 (109263699): guanine nucleotide-binding protein G(I)/G(S)/G(O) subunit gamma-11 [K04546]
* GNG13 (109259658): guanine nucleotide-binding protein G(I)/G(S)/G(O) subunit gamma-13 [K04547]
* GNGT1 (109263698): guanine nucleotide-binding protein G(T) subunit gamma-T1 [K04548]
* GNGT2 (109247331): guanine nucleotide-binding protein G(I)/G(S)/G(O) subunit gamma-T2 [K04549]
* GNAI2 (109247840): guanine nucleotide-binding protein G(i) subunit alpha-2 [K04630]
* GNAI1 (109268145): guanine nucleotide-binding protein G(i) subunit alpha-1 [K04630]
* GNAI3 (109272000): guanine nucleotide-binding protein G(k) subunit alpha [K04630]
* GNAQ (109275364): guanine nucleotide-binding protein G(q) subunit alpha isoform X1 [K04634]
* GNA11 (109255970): guanine nucleotide-binding protein subunit alpha-11 [K04635]
* CHRNA3 (109273600): nicotinic acetylcholine receptor alpha-3 [K04805]
* CHRNA4 (109253413): nicotinic acetylcholine receptor alpha-4 [K04806]
* CHRNA6 (109262255): nicotinic acetylcholine receptor alpha-6 [K04808]
* CHRNA7 (109258939): nicotinic acetylcholine receptor alpha-7 [K04809]
* CHRNB2 (109256355): nicotinic acetylcholine receptor beta-2 [K04813]
* CHRNB4 (109273601): nicotinic acetylcholine receptor beta-4 [K04815]
* CACNA1B (109260261): voltage-dependent calcium channel N type alpha-1B [K04849]
* CACNA1C (109276255): voltage-dependent L-type calcium channel subunit alpha-1C isoform X1 [K04850]
* CACNA1D (109247930): voltage-dependent L-type calcium channel subunit alpha-1D isoform X1 [K04851]
* CACNA1F (109248097): voltage-dependent L-type calcium channel subunit alpha-1F isoform X1 [K04853]
* CACNA1S (109256096): voltage-dependent L-type calcium channel subunit alpha-1S [K04857]
* KCNQ1 (109247003): potassium voltage-gated channel KQT-like subfamily member 1 [K04926]
* KCNQ2 (109253348): potassium voltage-gated channel KQT-like subfamily member 2 [K04927]
* KCNQ3 (109273037): potassium voltage-gated channel KQT-like subfamily member 3 [K04928]
* KCNQ4 (109254869): potassium voltage-gated channel KQT-like subfamily member 4 [K04929]
* KCNQ5 (109248222): potassium voltage-gated channel KQT-like subfamily member 5 [K04930]
* ITPR1 (109254652): inositol 1,4,5-trisphosphate receptor type 1 isoform X1 [K04958]
* ITPR2 (109268756): inositol 1,4,5-trisphosphate receptor type 2 isoform X1 [K04959]
* ITPR3 (109271454): inositol 1,4,5-trisphosphate receptor type 3 isoform X1 [K04960]
* KCNJ2 (109277022): potassium inwardly-rectifying channel subfamily J member 2 [K04996]
* KCNJ3 (109271381): potassium inwardly-rectifying channel subfamily J member 3 [K04997]
* KCNJ6 (109249784): potassium inwardly-rectifying channel subfamily J member 6 [K05000]
* KCNJ12 (109245741): potassium inwardly-rectifying channel subfamily J member 12/18 [K05005]
* KCNJ14 (109253135): potassium inwardly-rectifying channel subfamily J member 14 [K05007]
* FYN (109263555): tyrosine-protein kinase Fyn isoform X1 [K05703; EC 2.7.10.2]
* PLCB3 (109246661): 1-phosphatidylinositol 4,5-bisphosphate phosphodiesterase beta-3 isoform X1 [K05858; EC 3.1.4.11]
* PLCB2 (109263166): 1-phosphatidylinositol 4,5-bisphosphate phosphodiesterase beta-2 isoform X1 [K05858; EC 3.1.4.11]
* PLCB4 (109274721): 1-phosphatidylinositol 4,5-bisphosphate phosphodiesterase beta-4 isoform X1 [K05858; EC 3.1.4.11]
* PLCB1 (109274722): 1-phosphatidylinositol 4,5-bisphosphate phosphodiesterase beta-1 isoform X1 [K05858; EC 3.1.4.11]
* CAMK4 (109267609): calcium/calmodulin-dependent protein kinase type IV isoform X1 [K05869; EC 2.7.11.17]
* CREB1 (109265159): cyclic AMP-responsive element-binding protein 1 isoform X1 [K05870]
* GNB3 (109276106): guanine nucleotide-binding protein G(I)/G(S)/G(T) subunit beta-3 [K07825]
* GNG2 (109268480): guanine nucleotide-binding protein G(I)/G(S)/G(O) subunit gamma-2 [K07826]
* KRAS (109268745): GTPase KRas isoform X1 [K07827]
* NRAS (109272105): GTPase NRas [K07828]
* ADCY1 (109267948): adenylate cyclase type 1 [K08041; EC 4.6.1.1]
* ADCY2 (109267830): adenylate cyclase type 2 isoform X1 [K08042; EC 4.6.1.1]
* ADCY3 (109267527): adenylate cyclase type 3 isoform X1 [K08043; EC 4.6.1.1]
* ADCY4 (109254969): adenylate cyclase type 4 isoform X1 [K08044; EC 4.6.1.1]
* ADCY5 (109266493): adenylate cyclase type 5 isoform X1 [K08045; EC 4.6.1.1]
* ADCY6 (109249043): adenylate cyclase type 6 [K08046; EC 4.6.1.1]
* ADCY7 (109270953): adenylate cyclase type 7 isoform X1 [K08047; EC 4.6.1.1]
* ADCY8 (109273118): adenylate cyclase type 8 isoform X1 [K08048; EC 4.6.1.1]
* ADCY9 (109278247): adenylate cyclase type 9 [K08049; EC 4.6.1.1]
* CREB5 (109263891): cyclic AMP-responsive element-binding protein 5 isoform X1 [K09047]
* CREB3L1 (109245089): cyclic AMP-responsive element-binding protein 3-like protein 1 [K09048]
* CREB3L3 (109255940): cyclic AMP-responsive element-binding protein 3-like protein 3 isoform X1 [K09048]
* CREB3L4 (109256215): cyclic AMP-responsive element-binding protein 3-like protein 4 isoform X1 [K09048]
* CREB3L2 (109269067): cyclic AMP-responsive element-binding protein 3-like protein 2 isoform X1 [K09048]
* CREB3 (109270166): cyclic AMP-responsive element-binding protein 3 [K09048]
* SLC5A7 (109258066): high affinity choline transporter 1 [K14387]
* SLC18A3 (109264565): MFS transporter, DHA1 family, solute carrier family 18 (vesicular acetylcholine transporter), member A3 [K14636]
* PRKCB (109255537): protein kinase C beta type isoform X1 [K19662; EC 2.7.11.13]
* PRKCG (109259277): protein kinase C gamma type isoform X1 [K19663; EC 2.7.11.13]
* PIK3CG (109268077): phosphatidylinositol 4,5-bisphosphate 3-kinase catalytic subunit gamma isoform isoform X1 [K21289; EC 2.7.1.153]
* PIK3R5 (109245881): phosphoinositide 3-kinase regulatory subunit 5 isoform X1 [K21290]
* PIK3R6 (109246080): phosphoinositide 3-kinase regulatory subunit 6 [K21290]
